External stimuli response > pathogen > defense mechanisms > defensin activities > defensin (PDF2)
Triticum dicoccoides, MapMan bin assignment (PLAZA 5.0)

Identifier: 26.9.3.2.2
Parent bin: External stimuli response > pathogen > defense mechanisms > defensin activities

Genes assigned to this bin (48):
LOC119272859, LOC119272860, LOC119273003, LOC119281003, LOC119282023, LOC119282086, LOC119291860, LOC119294216, LOC119297788, LOC119298371, LOC119298465, LOC119299284, LOC119301343, LOC119303971, LOC119303973, LOC119305992, LOC119314695, LOC119315676, LOC119324770, LOC119326641, LOC119331075, LOC119331349, LOC119338821, LOC119340169, LOC119340645,
LOC119358142, LOC119358727, LOC119358728, LOC119358766, LOC119361771, LOC119361782, LOC119366941, LOC119368052, TRIDC1AG001460, TRIDC1BG002300, TRIDC1BG008670, TRIDC1BG008720, TRIDC1BG008740, TRIDC2BG005690, TRIDC3AG062620, TRIDC3AG062630, TRIDC3BG070230, TRIDC4BG054510, TRIDC4BG054520, TRIDC5AG043150, TRIDC5BG047080, TRIDC6AG021990, TRIDC6BG027710
